MapMan bin: Protein homeostasis > proteolysis > cysteine-type peptidase activities > C1-class protease (Papain)
Species: Phyllostachys edulis
Database: MapMan bin assignment (PLAZA 5.0)
Identifier: 19.4.1.1
Parent bin: Protein homeostasis > proteolysis > cysteine-type peptidase activities

Genes assigned to this bin (48):
- PH02Gene50679
- PH02Gene50348
- PH02Gene40619
- PH02Gene40866
- PH02Gene51506
- PH02Gene45588
- PH02Gene08466
- PH02Gene43610
- PH02Gene00473
- PH02Gene18957
- PH02Gene38957
- PH02Gene03034
- PH02Gene50493
- PH02Gene48188
- PH02Gene29546
- PH02Gene45746
- PH02Gene18844
- PH02Gene49614
- PH02Gene07450
- PH02Gene42321
- PH02Gene43772
- PH02Gene00361
- PH02Gene42057
- PH02Gene31821
- PH02Gene45924
- PH02Gene30814
- PH02Gene49972
- PH02Gene40617
- PH02Gene50579
- PH02Gene04656
- PH02Gene47116
- PH02Gene45744
- PH02Gene48187
- PH02Gene42318
- PH02Gene46337
- PH02Gene50621
- PH02Gene47549
- PH02Gene10076
- PH02Gene40616
- PH02Gene19838
- PH02Gene20596
- PH02Gene42117
- PH02Gene17191
- PH02Gene13557
- PH02Gene38317
- PH02Gene49615
- PH02Gene34477
- PH02Gene40607
